Clusters of the STRING functional association network
Organism: Methanosphaerula palustris E1-9c

Mixed, incl. Major facilitator superfamily, and Zinc finger domain: MPAL_RS00305, MPAL_RS01180, MPAL_RS03675, MPAL_RS04985, MPAL_RS04990, MPAL_RS04995, MPAL_RS05260, MPAL_RS05265, MPAL_RS05270, Mpal_1229, MPAL_RS06150, MPAL_RS06155, mntP, MPAL_RS06200, MPAL_RS06205, MPAL_RS06210, MPAL_RS06215, MPAL_RS06220, MPAL_RS06225, MPAL_RS06230, MPAL_RS06400, MPAL_RS08855, MPAL_RS08860, MPAL_RS08865
Mixed, incl. Major Facilitator Superfamily, and AhpD-like: MPAL_RS00305, MPAL_RS01180, MPAL_RS03675, MPAL_RS04985, MPAL_RS04990, MPAL_RS04995, MPAL_RS05260, MPAL_RS05265, MPAL_RS05270, MPAL_RS06400, MPAL_RS08855, MPAL_RS08860, MPAL_RS08865
Major Facilitator Superfamily, and Serine aminopeptidase, S33: MPAL_RS00305, MPAL_RS01180, MPAL_RS03675, MPAL_RS05260, MPAL_RS05265, MPAL_RS05270, MPAL_RS06400
Mixed, incl. Zinc finger domain, and Predicted metal-binding protein (DUF2284): MPAL_RS06205, MPAL_RS06210, MPAL_RS06215, MPAL_RS06220, MPAL_RS06225, MPAL_RS06230
Mixed, incl. Helix_turn_helix multiple antibiotic resistance protein, and MetI-like superfamily: MPAL_RS01155, MPAL_RS01160, MPAL_RS06775, MPAL_RS06780, MPAL_RS06785, MPAL_RS06790, MPAL_RS06795, MPAL_RS07205, MPAL_RS07210, MPAL_RS16260, Mpal_1450, Mpal_2287, Mpal_2288, MPAL_RS11440, MPAL_RS11445, MPAL_RS11450, MPAL_RS16610
Mixed, incl. Helix_turn_helix multiple antibiotic resistance protein, and MetI-like superfamily: MPAL_RS01155, MPAL_RS01160, MPAL_RS06775, MPAL_RS06780, MPAL_RS06785, MPAL_RS06790, MPAL_RS06795, MPAL_RS07205, MPAL_RS07210, MPAL_RS16260, Mpal_1450
Tetracycline resistance protein TetA/multidrug resistance protein MdtG, and MetI-like superfamily: MPAL_RS06775, MPAL_RS06780, MPAL_RS06785, MPAL_RS06790, MPAL_RS06795
Mixed, incl. Fatty acid metabolic process, and Transcriptional regulator MarR-type, conserved site: Mpal_2287, Mpal_2288, MPAL_RS11440, MPAL_RS11445, MPAL_RS11450, MPAL_RS16610
Mixed, incl. DNA modification, and Toxin-antitoxin complex: MPAL_RS00020, MPAL_RS01930, Mpal_0377, MPAL_RS01935, MPAL_RS03220, MPAL_RS03540, MPAL_RS03545, MPAL_RS03550, MPAL_RS03555, MPAL_RS04480, MPAL_RS04485, MPAL_RS04515, MPAL_RS15025, MPAL_RS15700, MPAL_RS04520, MPAL_RS04525, MPAL_RS04560, MPAL_RS04620, MPAL_RS05455, MPAL_RS05460, MPAL_RS05465, MPAL_RS14345, MPAL_RS15050, MPAL_RS05475, MPAL_RS05480, MPAL_RS16205, MPAL_RS05485, MPAL_RS05490, MPAL_RS06165, MPAL_RS06170, MPAL_RS06695, MPAL_RS06700, MPAL_RS06705, Mpal_1349, MPAL_RS06770, MPAL_RS06800, MPAL_RS06805, MPAL_RS07440, MPAL_RS07505, Mpal_1789, MPAL_RS08915, Mpal_1791, MPAL_RS09995, MPAL_RS10185, MPAL_RS16605, MPAL_RS10195, MPAL_RS10200, MPAL_RS10205, MPAL_RS10210, MPAL_RS11365, MPAL_RS11370, MPAL_RS11380, MPAL_RS15990, MPAL_RS12725, MPAL_RS17655, MPAL_RS12735, MPAL_RS13635, MPAL_RS13640
Mixed, incl. DNA modification, and Nucleotidyltransferase domain: MPAL_RS00020, MPAL_RS03220, MPAL_RS03540, MPAL_RS03545, MPAL_RS03550, MPAL_RS03555, MPAL_RS04515, MPAL_RS15025, MPAL_RS15700, MPAL_RS04520, MPAL_RS04525, MPAL_RS04560, MPAL_RS04620, MPAL_RS05455, MPAL_RS05460, MPAL_RS05465, MPAL_RS14345, MPAL_RS15050, MPAL_RS05475, MPAL_RS05480, Mpal_1349, MPAL_RS06770, MPAL_RS07440, MPAL_RS07505, Mpal_1789, MPAL_RS08915, Mpal_1791, MPAL_RS09995, MPAL_RS10185, MPAL_RS16605, MPAL_RS10195, MPAL_RS10200, MPAL_RS10205, MPAL_RS10210, MPAL_RS11365, MPAL_RS11370, MPAL_RS11380, MPAL_RS15990, MPAL_RS12725, MPAL_RS17655, MPAL_RS12735, MPAL_RS13635, MPAL_RS13640
Mixed, incl. DNA modification, and Virulence protein RhuM-like: MPAL_RS03220, MPAL_RS04515, MPAL_RS15025, MPAL_RS15700, MPAL_RS04520, MPAL_RS04525, MPAL_RS04560, MPAL_RS05455, MPAL_RS05460, MPAL_RS05465, MPAL_RS14345, MPAL_RS15050, MPAL_RS05475, MPAL_RS05480, MPAL_RS07440, MPAL_RS10185, MPAL_RS16605, MPAL_RS10195, MPAL_RS10200, MPAL_RS10205, MPAL_RS10210, MPAL_RS11365, MPAL_RS11370, MPAL_RS11380
Mixed, incl. DNA modification, and Virulence protein RhuM-like: MPAL_RS03220, MPAL_RS04520, MPAL_RS04525, MPAL_RS04560, MPAL_RS05455, MPAL_RS05460, MPAL_RS05465, MPAL_RS14345, MPAL_RS15050, MPAL_RS05475, MPAL_RS05480, MPAL_RS07440, MPAL_RS10185, MPAL_RS16605, MPAL_RS10195, MPAL_RS10200, MPAL_RS10205, MPAL_RS10210
DNA modification, and Virulence protein RhuM-like: MPAL_RS04520, MPAL_RS04525, MPAL_RS05455, MPAL_RS05460, MPAL_RS05465, MPAL_RS14345, MPAL_RS15050, MPAL_RS05475, MPAL_RS05480, MPAL_RS07440
Type I restriction modification DNA specificity domain, and HsdM N-terminal domain: MPAL_RS05455, MPAL_RS05460, MPAL_RS14345, MPAL_RS15050, MPAL_RS05480
Mixed, incl. Virulence protein RhuM-like, and Nucleic acid phosphodiester bond hydrolysis: MPAL_RS16605, MPAL_RS10195, MPAL_RS10200, MPAL_RS10205, MPAL_RS10210
Mixed, incl. DNA alkylation, and Nucleotidyltransferase domain: MPAL_RS00020, MPAL_RS03540, MPAL_RS03545, MPAL_RS03550, MPAL_RS03555, MPAL_RS04620, Mpal_1349, MPAL_RS06770, MPAL_RS07505, Mpal_1789, MPAL_RS08915, Mpal_1791, MPAL_RS09995, MPAL_RS15990, MPAL_RS12725, MPAL_RS17655, MPAL_RS12735, MPAL_RS13635, MPAL_RS13640
Mixed, incl. DNA alkylation, and Nucleotidyltransferase domain: MPAL_RS00020, MPAL_RS03540, MPAL_RS03545, MPAL_RS03550, MPAL_RS03555, MPAL_RS04620, MPAL_RS07505, Mpal_1789, MPAL_RS08915, Mpal_1791, MPAL_RS13635, MPAL_RS13640
DNA methylase N-4/N-6, and Peptidase M20: MPAL_RS00020, MPAL_RS03555, MPAL_RS04620, MPAL_RS07505, MPAL_RS13635, MPAL_RS13640
Mixed, incl. Fido domain, and Helix-turn-helix domain: Mpal_1349, MPAL_RS06770, MPAL_RS15990, MPAL_RS12725, MPAL_RS17655, MPAL_RS12735
Mixed, incl. Toxin-antitoxin complex, and HicA mRNA interferase family: MPAL_RS01930, Mpal_0377, MPAL_RS01935, MPAL_RS04480, MPAL_RS04485, MPAL_RS16205, MPAL_RS05485, MPAL_RS05490, MPAL_RS06165, MPAL_RS06170, MPAL_RS06800, MPAL_RS06805
HicB-like antitoxin of toxin-antitoxin system, and HicA mRNA interferase family: MPAL_RS01930, MPAL_RS16205, MPAL_RS05485, MPAL_RS05490, MPAL_RS06165, MPAL_RS06170
Mixed, incl. Helix-turn-helix, HxlR type, and Ribbon-helix-helix: nikR, MPAL_RS07355, MPAL_RS08070, MPAL_RS08075, MPAL_RS08085, MPAL_RS08105, MPAL_RS16330, Mpal_2046, MPAL_RS10220, MPAL_RS10225, MPAL_RS10230, MPAL_RS10740, MPAL_RS10755, ftsZ-2, MPAL_RS12460, MPAL_RS12465, MPAL_RS13175, MPAL_RS13195
Mixed, incl. Helix-turn-helix, HxlR type, and Ribbon-helix-helix: nikR, MPAL_RS07355, MPAL_RS16330, Mpal_2046, MPAL_RS10220, MPAL_RS10225, MPAL_RS10230, MPAL_RS12460, MPAL_RS12465, MPAL_RS13175, MPAL_RS13195
Mixed, incl. Ribbon-helix-helix, and Transcriptional regulator PadR-like family: nikR, MPAL_RS16330, Mpal_2046, MPAL_RS10220, MPAL_RS10225, MPAL_RS10230
Helix-turn-helix, HxlR type: MPAL_RS07355, MPAL_RS12460, MPAL_RS12465, MPAL_RS13175, MPAL_RS13195
Mixed, incl. Ribonuclease P complex, and Exodeoxyribonuclease I activity: spt5, polB, nusA, rnp1, MPAL_RS02665, rnp4, rps27ae, MPAL_RS03030, spt4, MPAL_RS08700, albA, polC, rnp2, rnp3, nnrD, recJ, MPAL_RS12635, nac, MPAL_RS12645, MPAL_RS12660
Mixed, incl. Protein of unknown function DUF58, and Domain of unknown function DUF4350: Mpal_0382, MPAL_RS01950, MPAL_RS01955, MPAL_RS01960, MPAL_RS01965, MPAL_RS01970, MPAL_RS01975, MPAL_RS01980, MPAL_RS01985, MPAL_RS01990, MPAL_RS04145, MPAL_RS04150, MPAL_RS04155, MPAL_RS04160, MPAL_RS04165, MPAL_RS16145, MPAL_RS04175, MPAL_RS04180, MPAL_RS14290
Mixed, incl. Domain of unknown function (DUF4129), and Protein of unknown function DUF58: MPAL_RS01950, MPAL_RS01955, MPAL_RS01960, MPAL_RS01965, MPAL_RS01970, MPAL_RS01975, MPAL_RS01980, MPAL_RS01985, MPAL_RS01990, MPAL_RS14290
Mixed, incl. Exodeoxyribonuclease I activity, and Coenzyme A biosynthetic process: spt5, polB, nusA, MPAL_RS02665, rps27ae, MPAL_RS03030, spt4, MPAL_RS08700, albA, polC, MPAL_RS12660
Mixed, incl. Protein of unknown function DUF58, and Domain of unknown function DUF4350: MPAL_RS01955, MPAL_RS01970, MPAL_RS01975, MPAL_RS01980, MPAL_RS01990
Mixed, incl. Protein of unknown function DUF58, and Domain of unknown function DUF4350: MPAL_RS04145, MPAL_RS04155, MPAL_RS04160, MPAL_RS04165, MPAL_RS16145, MPAL_RS04175
Exodeoxyribonuclease I activity, and RNA polymerase subunit RPABC4/transcription elongation factor Spt4: spt5, polB, rps27ae, spt4, polC
Mostly uncharacterized, incl. Extracellular ligand-gated ion channel activity, and Kelch-type beta propeller: MPAL_RS03290, MPAL_RS14220, MPAL_RS03915, MPAL_RS04350, MPAL_RS04355, MPAL_RS04365, Mpal_0862, MPAL_RS04430, Mpal_0879, MPAL_RS04440, MPAL_RS17300, MPAL_RS05535, Mpal_1111, MPAL_RS16215, MPAL_RS05545, MPAL_RS05550, MPAL_RS05555, MPAL_RS05560, Mpal_1168, MPAL_RS05825, MPAL_RS06355, Mpal_1403, MPAL_RS07015, MPAL_RS07020, MPAL_RS07025, MPAL_RS07190, MPAL_RS07420, MPAL_RS07425, MPAL_RS17625, MPAL_RS10900, MPAL_RS12020
Mixed, incl. Extracellular ligand-gated ion channel activity, and Glyoxalase/Bleomycin resistance protein/Dihydroxybiphenyl dioxygenase: MPAL_RS04430, Mpal_0879, MPAL_RS04440, MPAL_RS17300, MPAL_RS05535, Mpal_1111, MPAL_RS16215, MPAL_RS05545, MPAL_RS05550, MPAL_RS05555, MPAL_RS05560, Mpal_1403, MPAL_RS07015, MPAL_RS07020, MPAL_RS07025, MPAL_RS07420, MPAL_RS07425, MPAL_RS12020
Mixed, incl. Aspartate dehydrogenase activity, and Ubiquinone: Mpal_1403, MPAL_RS07015, MPAL_RS07020, MPAL_RS07025, MPAL_RS07420, MPAL_RS07425, MPAL_RS12020
Extracellular ligand-gated ion channel activity: MPAL_RS16215, MPAL_RS05545, MPAL_RS05550, MPAL_RS05555, MPAL_RS05560
Mixed, incl. Kelch-type beta propeller, and Methyltransferase domain: MPAL_RS03290, MPAL_RS14220, MPAL_RS03915, MPAL_RS04350, MPAL_RS04355, MPAL_RS04365, Mpal_0862, Mpal_1168, MPAL_RS05825, MPAL_RS06355, MPAL_RS07190, MPAL_RS17625, MPAL_RS10900
Mixed, incl. Methyltransferase domain, and Kelch-type beta propeller: MPAL_RS03290, MPAL_RS14220, MPAL_RS03915, MPAL_RS06355, MPAL_RS07190, MPAL_RS17625, MPAL_RS10900
Mixed, incl. GroES-like superfamily, and Acetate transporter GPR1/FUN34/SatP family: MPAL_RS06990, MPAL_RS07000, npdG, Mpal_1401, MPAL_RS07065, MPAL_RS07075, MPAL_RS07080, Mpal_2769, MPAL_RS13850, MPAL_RS16420, MPAL_RS13855
GroES-like superfamily, and NADPH-dependent F420 reductase: MPAL_RS07000, npdG, Mpal_1401, MPAL_RS07065, MPAL_RS13850
